Histidine metabolism in unclassified Ruminococcus (metagenomic species pangenome msp_0445)
Subsystem of Gut microbiome atlas model msp_0445, a genome-scale metabolic model of unclassified Ruminococcus (metagenomic species pangenome msp_0445). It holds 10 reactions.
The model file names no subsystems; reactions are grouped by the subsystem or pathway that their identifiers have in BiGG, VMH, KEGG or MetaCyc, so a group may be only a fragment of its pathway.

- ATP + PRPP -> PPi + Phosphoribosyl-ATP in the cytosol. 1-(5-Phospho-D-ribosyl)-ATP:pyrophosphate phosphoribosyl-transferase (EC 2.4.2.17), no gene assigned.
- H2O + Phosphoribosyl-ATP -> PPi + Phosphoribosyl-AMP in the cytosol. Phosphoribosyl-ATP pyrophosphohydrolase (EC 3.6.1.31), no gene assigned.
- H2O + Phosphoribosyl-AMP <-> phosphoribosylformiminoaicar-phosphate in the cytosol. 1-(5-phospho-D-ribosyl)-AMP 1,6-hydrolase (EC 3.5.4.19), no gene assigned.
- phosphoribosylformiminoaicar-phosphate <-> phosphoribulosylformimino-AICAR-phosphate in the cytosol. N-(5'-Phospho-D-ribosylformimino)-5-amino-1- (EC 5.3.1.16), no gene assigned.
- L-Glutamine + phosphoribulosylformimino-AICAR-phosphate -> L-Glutamate + H+ + D-erythro-imidazol-glycerol-phosphate + AICAR in the cytosol. Imidazole-glycerol-3-phosphate synthase (EC 2.4.2.-, 4.1.3.-, 4.3.2.10), no gene assigned.
- L-Glutamate + 5-Formiminotetrahydrofolate <-> Tetrahydrofolate + N-Formimino-L-glutamate in the cytosol. 5-Formiminotetrahydrofolate:L-glutamate N-formiminotransferase (EC 2.1.2.5), no gene assigned.
- 2-Oxoglutarate + L-histidinol-phosphate <-> L-Glutamate + imidazole acetol-phosphate in the cytosol. 5-Amino-2-oxopentanoate:2-oxoglutarate aminotransferase (EC 2.6.1.9), no gene assigned.
- D-erythro-imidazol-glycerol-phosphate -> H2O + imidazole acetol-phosphate in the cytosol. D-erythro-1-(Imidazol-4-yl)glycerol 3-phosphate hydro-lyase (EC 4.2.1.19), no gene assigned.
- H2O + L-histidinol-phosphate -> Phosphate + H+ + L-Histidinol in the cytosol. L-Histidinol-phosphate phosphohydrolase (EC 3.1.3.15), no gene assigned.
- H2O + NAD + Imidazole acetaldehyde -> NADH + 2 H+ + 4-Imidazoleacetate in the cytosol. Imidazole acetaldehyde:NAD+ oxidoreductase (EC 1.2.1.3), no gene assigned.